Enterobactin biosynthesis in Flavimaricola marinus

Class: Siderophore biosynthesis. Proteins placed by automatic annotation (unreviewed entries).

Member. Genes: npt (LOM8899_01014, A0A238LBV1)
  apo-[peptidyl-carrier protein] + CoA = holo-[peptidyl-carrier protein] + adenosine 3',5'-bisphosphate + H(+) [RHEA:46228]
  apo-[aryl-carrier protein] + CoA = holo-[aryl-carrier protein] + adenosine 3',5'-bisphosphate + H(+) [RHEA:48404]
